Organism: Thalassobacillus cyri. Proteins placed by automatic annotation (unreviewed entries).

Member: anhydro-N-acetylmuramic acid kinase (EC 2.7.1.170). Genes: anmK (SAMN05421743_104117, A0A1H4AJ88)
  1,6-anhydro-N-acetyl-beta-muramate + ATP + H2O = N-acetyl-D-muramate 6-phosphate + ADP + H(+) [RHEA:24952]

Pathway: 1,6-anhydro-N-acetylmuramate degradation (amino-sugar metabolism) in Thalassobacillus cyri.
